L-homocysteine biosynthesis in Roseovarius bejariae

Class: Amino-acid biosynthesis. Proteins placed by automatic annotation (unreviewed entries).

Sub-pathway: L-homocysteine from S-adenosyl-L-homocysteine
Step 1 of 1: adenosylhomocysteinase (EC 3.13.2.1). Genes: ahcY (FDP25_08635, A0A844D0U6)
  S-adenosyl-L-homocysteine + H2O = L-homocysteine + adenosine [RHEA:21708]
